Glycogen biosynthesis in Endocarpon pusillum

Class: Glycan biosynthesis. Proteins placed by automatic annotation (unreviewed entries).

Member: glycogen(starch) synthase (EC 2.4.1.11). Genes: GSY1 (GJ744_006964, A0A8H7E6R0)
  [(1->4)-alpha-D-glucosyl](n) + UDP-alpha-D-glucose = [(1->4)-alpha-D-glucosyl](n+1) + UDP + H(+) [RHEA:18549]
Other members. Genes: GJ744_009621 (A0A8H7AII3)
